EMBL GEMs Marinobacterium stanieri DSM 7027: Transport, extracellular
Organism: Marinobacterium stanieri DSM 7027
20 reactions and 20 genes.
The model file names no subsystems; reactions are grouped by the subsystem or pathway that their identifiers have in BiGG, VMH, KEGG or MetaCyc, so a group may be only a fragment of its pathway.

1. Acetaldehyde reversible transport (ACALDt)
   Acetaldehyde [extracellular space] ⇌ Acetaldehyde [cytosol]
   Genes: none (spontaneous)

2. Benzoate transport (diffusion) (BZt)
   Benzoate [extracellular space] ⇌ Benzoate [cytosol]
   Genes: none (spontaneous)

3. Lysine/Cadaverine antiporter (CADVt)
   1,5-Diaminopentane [cytosol] + H+ [extracellular space] + L-Lysine [extracellular space] → H+ [cytosol] + L-Lysine [cytosol] + 1,5-Diaminopentane [extracellular space]

4. CO2 transporter via diffusion (CO2t)
   CO2 [extracellular space] ⇌ CO2 [cytosol]
   Genes: none (spontaneous)

5. H2O transport via diffusion (H2Ot)
   H2O [extracellular space] ⇌ H2O [cytosol]
   Genes: none (spontaneous)

6. H2St
   Hydrogen sulfide [extracellular space] ⇌ Hydrogen sulfide [cytosol]
   Genes: none (spontaneous)

7. Potassium reversible transport  via proton symport (Kt2r)
   H+ [extracellular space] + Potassium [extracellular space] → H+ [cytosol] + Potassium [cytosol]
   Genes: WP_076461023.1 or WP_076465587.1

8. Sodium proton antiporter  HNA is 11 (NAt3_1)
   Sodium [cytosol] + H+ [extracellular space] → H+ [cytosol] + Sodium [extracellular space]
   Genes: WP_010322297.1 or WP_010324591.1 or WP_076461055.1 or WP_076466436.1 or WP_076466437.1 or WP_076466438.1 or WP_076466439.1 or WP_076466440.1

9. Sodium proton antiporter (H:NA is 1.5) (NAt3_15)
   2 Sodium [cytosol] + 3 H+ [extracellular space] → 3 H+ [cytosol] + 2 Sodium [extracellular space]
   Genes: WP_076462540.1

10. Ammonia reversible transport (NH4t)
   Ammonium [extracellular space] ⇌ Ammonium [cytosol]
   Genes: WP_010324570.1 or WP_076463132.1 (can also be spontaneous)

11. NO transport (diffusion) (NOt)
   Nitric oxide [extracellular space] ⇌ Nitric oxide [cytosol]

12. O2 transport  diffusion (O2t)
   O2 [extracellular space] ⇌ O2 [cytosol]
   Genes: none (spontaneous)

13. Phosphate reversible transport via symport (PIt2r)
   H+ [extracellular space] + Phosphate [extracellular space] ⇌ H+ [cytosol] + Phosphate [cytosol]
   Genes: WP_010324535.1 or WP_076462464.1 or WP_076462973.1

14. L proline reversible transport via proton symport (PROt2r)
   H+ [extracellular space] + L-Proline [extracellular space] ⇌ H+ [cytosol] + L-Proline [cytosol]
   Genes: WP_076461672.1 or WP_076465235.1

15. Na+/Proline-L symporter (PROt4)
   Sodium [extracellular space] + L-Proline [extracellular space] → Sodium [cytosol] + L-Proline [cytosol]
   Genes: WP_076465235.1

16. Pyridoxine transport via diffusion (PYDXNtr)
   Pyridoxine [extracellular space] ⇌ Pyridoxine [cytosol]

17. SO4t4 2 (SO4t4_2)
   2 Sodium [extracellular space] + Sulfate [extracellular space] → 2 Sodium [cytosol] + Sulfate [cytosol]
   Genes: WP_076464734.1

18. Spermidine transport out via proton antiport (SPMDt3)
   Spermidine [cytosol] + H+ [extracellular space] → H+ [cytosol] + Spermidine [extracellular space]

19. Uracil transport via facilated diffusion (URAt)
   Uracil [extracellular space] ⇌ Uracil [cytosol]
   Genes: WP_076460344.1

20. Xanthosine transport in via proton symport (XTSNt2)
   H+ [extracellular space] + Xanthosine [extracellular space] ⇌ H+ [cytosol] + Xanthosine [cytosol]